(R)-pantothenate biosynthesis in Streptomyces pacificus

Class: Cofactor biosynthesis. Proteins placed by automatic annotation (unreviewed entries).

Sub-pathway: (R)-pantoate from 3-methyl-2-oxobutanoate
Step 1 of 2: 3-methyl-2-oxobutanoate hydroxymethyltransferase (EC 2.1.2.11). Genes: panB (SCWH03_11600, A0A6A0APS3)
  (6R)-5,10-methylene-5,6,7,8-tetrahydrofolate + 3-methyl-2-oxobutanoate + H2O = 2-dehydropantoate + (6S)-5,6,7,8-tetrahydrofolate [RHEA:11824]

Sub-pathway: beta-alanine from L-aspartate
Step 1 of 1: aspartate 1-decarboxylase (EC 4.1.1.11). Genes: panD (SCWH03_41880, A0A6A0AZP7)
  L-aspartate + H(+) = beta-alanine + CO2 [RHEA:19497]

Sub-pathway: (R)-pantothenate from (R)-pantoate and beta-alanine
Step 1 of 1: pantoate--beta-alanine ligase (AMP-forming) (EC 6.3.2.1). Genes: panC (SCWH03_54590, A0A6A0B4I6)
  (R)-pantoate + beta-alanine + ATP = (R)-pantothenate + AMP + diphosphate + H(+) [RHEA:10912]
